Iron-sulfur cluster biosynthesis in Alkanindiges illinoisensis

Class: Cofactor biosynthesis. Proteins placed by automatic annotation (unreviewed entries).

Member: cysteine desulfurase (EC 2.8.1.7). Genes: iscS (E2B99_06605, A0A4Y7XD04)
  (sulfur carrier)-H + L-cysteine = (sulfur carrier)-SH + L-alanine [RHEA:43892]
